Organism: Hucho hucho. Proteins placed by automatic annotation (unreviewed entries).

Sub-pathway: 5-aminolevulinate from glycine
Step 1 of 1: 5-aminolevulinate synthase (EC 2.3.1.37). Genes: ENSHHUG00000004484.1 (A0A4W5KAK4), ALAS1 (A0A4W5LBW2), ENSHHUG00000048617.1 (A0A4W5RC22), ENSHHUG00000049910.1 (A0A4W5RC92)
  succinyl-CoA + glycine + H(+) = 5-aminolevulinate + CO2 + CoA [RHEA:12921]

Sub-pathway: coproporphyrinogen-III from 5-aminolevulinate
Step 1 of 4: porphobilinogen synthase (EC 4.2.1.24). Genes: ENSHHUG00000001753.1 (A0A4W5JEX1), ENSHHUG00000032860.1 (A0A4W5NRP0)
  2 5-aminolevulinate = porphobilinogen + 2 H2O + H(+) [RHEA:24064]
Step 2 of 4: hydroxymethylbilane synthase (EC 2.5.1.61). Genes: ENSHHUG00000034197.1 (A0A4W5P5M8), ENSHHUG00000040695.1 (A0A4W5PVZ1)
  4 porphobilinogen + H2O = hydroxymethylbilane + 4 NH4(+) [RHEA:13185]
Step 4 of 4: uroporphyrinogen decarboxylase (EC 4.1.1.37). Genes: ENSHHUG00000003387.1 (A0A4W5K0B5), ENSHHUG00000016298.1 (A0A4W5LIW5), ENSHHUG00000020657.1 (A0A4W5M4A1)
  uroporphyrinogen III + 4 H(+) = coproporphyrinogen III + 4 CO2 [RHEA:19865]
  uroporphyrinogen I + 4 H(+) = coproporphyrinogen I + 4 CO2 [RHEA:31239]

Sub-pathway: protoporphyrinogen-IX from coproporphyrinogen-III (O2 route)
Step 1 of 1: coproporphyrinogen oxidase (EC 1.3.3.3). Genes: ENSHHUG00000031107.1 (A0A4W5NIH2)
  coproporphyrinogen III + O2 + 2 H(+) = protoporphyrinogen IX + 2 CO2 + 2 H2O [RHEA:18257]

Sub-pathway: protoporphyrin-IX from protoporphyrinogen-IX
Step 1 of 1: protoporphyrinogen oxidase (EC 1.3.3.4). Genes: ENSHHUG00000012084.1 (A0A4W5L3T4), ENSHHUG00000033688.1 (A0A4W5P4I2)
  protoporphyrinogen IX + 3 O2 = protoporphyrin IX + 3 H2O2 [RHEA:25576]

Not placed at a step:
Other members. Genes: ENSHHUG00000002402.1 (A0A4W5JK23), ENSHHUG00000016296.1 (A0A4W5LIV2), ENSHHUG00000017123.1 (A0A4W5LPE6), ENSHHUG00000019247.1 (A0A4W5LZ36), ENSHHUG00000035684.1 (A0A4W5P657), ENSHHUG00000034197.1 (A0A4W5P778), ENSHHUG00000040695.1 (A0A4W5Q9J1)

Pathway: protoporphyrin-IX biosynthesis (porphyrin-containing compound metabolism) in Hucho hucho.
